Synthesis of Leukotrienes (LT) and Eoxins (EX)

Organism: Sus scrofa
Source: Reactome R-SSC-2142691; GO: leukotriene metabolic process (GO:0006691)

Inferred computationally, by protein orthology, from the curated human pathway; names of forms and residue numbers follow that pathway's proteins.

PMID: 19244215, 19130894, 17623009, 6311078

Part of: Arachidonate metabolism

Steps, following the curated links (steps without a link are placed after those that make their inputs):

1. ALOX5 is phosphorylated by MAPKAP2
Equation: ALOX5:Ca2+:Fe2+ + ATP → ADP + H+ + p-S272-ALOX5:Ca2+:Fe2+
Compartment: cytosol
Catalysed by: p-S272,T222,T334-MAPKAPK2, protein serine/threonine kinase activity (EC 2.7.11.-)
Where:
  ALOX5:Ca2+:Fe2+ = complex of 2 Ca2+, ALOX5(1-674), Fe2+
  p-S272-ALOX5:Ca2+:Fe2+ = complex of 2 Ca2+, p-S272-ALOX5, Fe2+
  p-S272-ALOX5: with O-phospho-L-serine at 272
  p-S272,T222,T334-MAPKAPK2: with O-phospho-L-threonine at 222, O-phospho-L-serine at 272, O-phospho-L-threonine at 334
PMID: 11844797, 10779545
Leads to: step 2

2. Oxidation of arachidonic acid to 5-HpETE
Equation: O2 + AA → 5S-HpETE
Compartment: cytosol
Catalysed by: ALOX5:ALOX5AP:LTC4S [nuclear envelope], oxidoreductase activity (active unit: p-S272-ALOX5) (EC 1)
Where:
  AA = arachidonate
  ALOX5:ALOX5AP:LTC4S = complex of ALOX5AP trimer, LTC4S trimer, p-S272-ALOX5:Ca2+:Fe2+
  ALOX5AP trimer = complex of 3 ALOX5AP
  LTC4S trimer = complex of 3 LTC4S
PMID: 3164719, 3118366, 3006030
Leads to: step 3

3. 5S-HpETE is dehydrated to LTA4 by ALOX5
Equation: 5S-HpETE → H2O + LTA4
Compartment: cytosol
Catalysed by: ALOX5:ALOX5AP:LTC4S [nuclear envelope], oxidoreductase activity (active unit: p-S272-ALOX5) (EC 1)
Where:
  LTA4 = leukotriene A4(1-)
PMID: 3164719, 3118366, 3006030
Leads to: step 8, step 12, step 4

4. LTA4 is hydrolyzed to LTB4
Equation: H2O + LTA4 → LTB4
Compartment: cytosol
Catalysed by: LTA4H:Zn2+, leukotriene-A4 hydrolase activity (EC 3.3.2.6)
Where:
  LTB4 = leukotriene B4(1-)
  LTA4H:Zn2+ = complex of LTA4H, Zn2+
PMID: 2995393, 6490615
Leads to: step 5

5. CYP4F2, 4F3 20-hydroxylate LTB4
Equation: O2 + H+ + NADPH + LTB4 → H2O + NADP+ + 20OH-LTB4
Compartment: cytosol
Catalysed by: Cytochrome P450 (CYP4F2/4F3 based) [endoplasmic reticulum membrane], leukotriene-B4 20-monooxygenase activity (EC 1.14.14.94)
Where:
  20OH-LTB4 = 20-hydroxy-leukotriene B4(1-)
  Cytochrome P450 (CYP4F2/4F3 based) = any of Homologues of CYP4F2, CYP4F3 (LOC110259328), Homologues of CYP4F11, CYP4F22, CYP4A11 (CYP4A24), CYP4B1, Homologues of CYP4A22
  Homologues of CYP4F2 = any of CYP4F2 (LOC110259329), CYP4F3 (LOC110259328), CYP4F2 (CYP4F52)
  Homologues of CYP4F11 = any of CYP4F11 (LOC110259329), CYP4F11 (LOC110259328), CYP4F11 (CYP4F52)
  Homologues of CYP4A22 = any of A0A5G2QCB1, CYP4A22 (CYP4A21), CYP4A22 (CYP4A23), A0A8W4FH73, A0A8W4FHR4, CYP4A22 (LOC110255311), CYP4A22 (CYP4A90), CYP4A11 (CYP4A24)
PMID: 9539102, 9799565
Leads to: step 6

6. 20oh-LTB4 is oxidised to 20cho-LTB4 by CYP4F2/4F3
Equation: O2 + H+ + NADPH + 20OH-LTB4 → 2 H2O + 20cho-LTB4 + NADP+
Compartment: cytosol
Catalysed by: Cytochrome P450 (CYP4F2/4F3 based) [endoplasmic reticulum membrane], 20-hydroxy-leukotriene B4 omega oxidase activity
Where:
  20cho-LTB4 = 20-oxoleukotriene B4(1-)
PMID: 2836406
Leads to: step 7

7. 20cho-LTB4 is oxidised to 20cooh-LTB4 by CYP4F2/4F3
Equation: O2 + H+ + NADPH + 20cho-LTB4 → 20cooh-LTB4 + H2O + NADP+
Compartment: cytosol
Catalysed by: Cytochrome P450 (CYP4F2/4F3 based) [endoplasmic reticulum membrane], 20-aldehyde-leukotriene B4 20-monooxygenase activity
Where:
  20cooh-LTB4 = 20-hydroxy-20-oxoleukotriene B4(2-)
PMID: 2836406

8. LTA4 is converted to LTC4 by LTC4S
Equation: LTA4 + GSH → LTC4
Compartment: cytosol
Catalysed by: ALOX5:ALOX5AP:LTC4S [nuclear envelope], leukotriene-C4 synthase activity (active unit: LTC4S trimer) (EC 4.4.1.20)
Where:
  GSH = glutathionate(1-)
  LTC4 = leukotriene C4(2-)
PMID: 8052639, 7937884
Leads to: step 9

9. ABCC1 mediates LTC4 export from the cell
Equation: H2O [cytosol] + LTC4 [cytosol] + ATP [cytosol] → ADP [cytosol] + LTC4 [extracellular region] + H+ [cytosol] + Pi [cytosol]
Catalysed by: ABCC1 [plasma membrane], ABC-type transporter activity
PMID: 2753893, 10064732
Leads to: step 10

10. GGT1, 5 dimers hydrolyse LTC4 to LTD4
Equation: LTC4 + H2O → L-Glu + LTD4
Compartment: extracellular region
Catalysed by: GGT1 dimer [plasma membrane], glutathione gamma-glutamate hydrolase (EC 3.4.19.13)
Where:
  L-Glu = L-glutamate(1-)
  LTD4 = leukotriene D4(1-)
  GGT1 dimer = complex of GGT1(1-380), GGT1(381-569)
PMID: 21447318, 6122208

11. Further cleavage of LTD4 forms LTE4
Equation: H2O + LTD4 → LTE4 + Gly
Compartment: extracellular region
Catalysed by: DPEP1,2 dimers [plasma membrane], dipeptidase activity (EC 3.4.13.21, 3.4.13.19, 3.4.13.18)
Where:
  LTE4 = leukotriene E4(1-)
  Gly = glycine zwitterion
  DPEP1,2 dimers = any of DPEP1 dimer, DPEP2 dimer
  DPEP1 dimer = complex of Zn2+, 2 Homologues of DPEP1
  Homologues of DPEP1 = any of DPEP1
  DPEP2 dimer = complex of 2 DPEP2, Zn2+
PMID: 2768222, 3563417, 6293969

12. LTA4 is converted to EXA4 by ALOX15
Equation: LTA4 → EXA4
Compartment: cytosol
Catalysed by: ALOX15:Fe2+, leukotriene-C4 synthase activity (EC 4.4.1.20)
Where:
  EXA4 = eoxin A4(1-)
  ALOX15:Fe2+ = complex of ALOX15, Fe2+
PMID: 18184802, 18647347
Leads to: step 13

13. EXA4 is converted to EXC4 by LTC4S
Equation: GSH + EXA4 → EXC4
Compartment: cytosol
Catalysed by: ALOX5:ALOX5AP:LTC4S [nuclear envelope], eoxin C4 synthase activity (active unit: LTC4S trimer)
Where:
  EXC4 = eoxin C4
PMID: 18184802, 18647347

14. ALOX5 binds ALOX5 inhibitors
Equation: ALOX5 inhibitors [cytosol] + ALOX5:ALOX5AP:LTC4S [nuclear envelope] → ALOX5:ALOX5 inhibitors [nuclear envelope]
Where:
  ALOX5 inhibitors = any of zileuton, balsalazide, olsalazine, sulfasalazine, CL-583
  zileuton = zileuton [Guide to Pharmacology:5297]
  balsalazide = balsalazide [Guide to Pharmacology:11569]
  olsalazine = olsalazine [Guide to Pharmacology:11578]
  sulfasalazine = sulfasalazine [Guide to Pharmacology:4840]
  CL-583 = meclofenamic acid [Guide to Pharmacology:7219]
  ALOX5:ALOX5 inhibitors = complex of ALOX5 inhibitors, ALOX5:ALOX5AP:LTC4S
PMID: 19743890, 2877850, 30669, 2882965, 16795963, 2866075, 20436887, 23076889, 27046942, 3020588, 2864155, 29133059, 3933675, 1848634, 15604543, 1359745

Members (23): A0A5G2QCB1, A0A8W4FH73, A0A8W4FHR4, ABCC1, ALOX15, ALOX5, ALOX5AP, CYP4A21, CYP4A23, CYP4A24, CYP4A90, CYP4B1, CYP4F22, CYP4F52, DPEP1, DPEP2, GGT1, LOC110255311, LOC110259328, LOC110259329, LTA4H, LTC4S, MAPKAPK2